Adenosylcobalamin biosynthesis in Phytopseudomonas argentinensis

Class: Cofactor biosynthesis. Proteins placed by automatic annotation (unreviewed entries).

Sub-pathway: precorrin-2 from uroporphyrinogen III
Step 1 of 1: uroporphyrinogen-III C-methyltransferase (EC 2.1.1.107); precorrin-2 dehydrogenase (EC 1.3.1.76); sirohydrochlorin ferrochelatase (EC 4.99.1.4). Genes: cysG (SAMN05216602_3826, A0A1I3NI49)
  uroporphyrinogen III + 2 S-adenosyl-L-methionine = precorrin-2 + 2 S-adenosyl-L-homocysteine + H(+) [RHEA:32459]
  precorrin-2 + NAD(+) = sirohydrochlorin + NADH + 2 H(+) [RHEA:15613]
  siroheme + 2 H(+) = sirohydrochlorin + Fe(2+) [RHEA:24360]

Sub-pathway: cob(II)yrinate a,c-diamide from precorrin-2 (aerobic route)
Step 9 of 10: hydrogenobyrinic acid a,c-diamide synthase (glutamine-hydrolyzing) (EC 6.3.5.9). Genes: cobB (SAMN05216602_2718, A0A1I3KV81)
  hydrogenobyrinate + 2 L-glutamine + 2 ATP + 2 H2O = hydrogenobyrinate a,c-diamide + 2 L-glutamate + 2 ADP + 2 phosphate + 2 H(+) [RHEA:12544]

Sub-pathway: adenosylcobalamin from cob(II)yrinate a,c-diamide
Step 2 of 7: corrinoid adenosyltransferase (EC 2.5.1.17). Genes: SAMN05216602_1035 (A0A1I3HMX5), SAMN05216602_2717 (A0A1I3KU10)
  2 cob(II)yrinate a,c diamide + reduced [electron-transfer flavoprotein] + 2 ATP = 2 adenosylcob(III)yrinate a,c-diamide + 2 triphosphate + oxidized [electron-transfer flavoprotein] + 3 H(+) [RHEA:11528]
  2 cob(II)alamin + reduced [electron-transfer flavoprotein] + 2 ATP = 2 adenosylcob(III)alamin + 2 triphosphate + oxidized [electron-transfer flavoprotein] + 3 H(+) [RHEA:28671]
Step 5 of 7: adenosylcobinamide-phosphate guanylyltransferase (EC 2.7.7.62); adenosylcobinamide kinase (EC 2.7.1.156). Genes: SAMN05216602_2723 (A0A1I3KUE7)
  adenosylcob(III)inamide phosphate + GTP + H(+) = adenosylcob(III)inamide-GDP + diphosphate [RHEA:22712]
  adenosylcob(III)inamide + GTP = adenosylcob(III)inamide phosphate + GDP + H(+) [RHEA:15765]
  adenosylcob(III)inamide + ATP = adenosylcob(III)inamide phosphate + ADP + H(+) [RHEA:15769]
Step 7 of 7: adenosylcobinamide-GDP ribazoletransferase (EC 2.7.8.26). Genes: cobS (SAMN05216602_2726, A0A1I3KUP2)
  alpha-ribazole + adenosylcob(III)inamide-GDP = adenosylcob(III)alamin + GMP + H(+) [RHEA:16049]
  alpha-ribazole 5'-phosphate + adenosylcob(III)inamide-GDP = adenosylcob(III)alamin 5'-phosphate + GMP + H(+) [RHEA:23560]

Not placed at a step:
Member: threonine-phosphate decarboxylase (EC 4.1.1.81). Genes: SAMN05216602_2721 (A0A1I3KUK8)
  O-phospho-L-threonine + H(+) = (R)-1-aminopropan-2-yl phosphate + CO2 [RHEA:11492]
Other members. Genes: cobQ (SAMN05216602_2722, A0A1I3KUI9), cobD (SAMN05216602_2720, A0A1I3KUJ1), SAMN05216602_3373 (A0A1I3MC03), SAMN05216602_3376 (A0A1I3MCE0), SAMN05216602_3374 (A0A1I3MCJ1), SAMN05216602_3377 (A0A1I3MCL3), SAMN05216602_3378 (A0A1I3MDH5), SAMN05216602_3468 (A0A1I3MH74)
